Tetrahydrofolate interconversion in Streptococcus phocae

Class: One-carbon metabolism. Proteins placed by automatic annotation (unreviewed entries).

Member: glycine hydroxymethyltransferase (EC 2.1.2.1). Genes: glyA (AKK44_00505, A0A0N8FXH4)
  (6R)-5,10-methylene-5,6,7,8-tetrahydrofolate + glycine + H2O = (6S)-5,6,7,8-tetrahydrofolate + L-serine [RHEA:15481]
Member: formate--tetrahydrofolate ligase (EC 6.3.4.3). Genes: fhs (AKK44_00785, A0A0P6S3K3)
  (6S)-5,6,7,8-tetrahydrofolate + formate + ATP = (6R)-10-formyltetrahydrofolate + ADP + phosphate [RHEA:20221]
Member: methenyltetrahydrofolate cyclohydrolase (EC 3.5.4.9); methylenetetrahydrofolate dehydrogenase (NADP(+)) (EC 1.5.1.5). Genes: folD (AKK44_04445, A0A0N8FX93)
  (6R)-5,10-methenyltetrahydrofolate + H2O = (6R)-10-formyltetrahydrofolate + H(+) [RHEA:23700]
  (6R)-5,10-methylene-5,6,7,8-tetrahydrofolate + NADP(+) = (6R)-5,10-methenyltetrahydrofolate + NADPH [RHEA:22812]
